UDP-α-D-galactose biosynthesis

Organism: Zea mays Ms71
Source: MaizeGDB_E2P2_Ms71 E2P2 pathway table (computationally predicted pathway/genome database)

Reactions in order:
1. UDP-α-D-glucose <=> UDP-α-D-galactose (EC 5.1.3.2; UDPGLUCEPIM-RXN)
   enzyme: UDP-glucose 4-epimerase, encoded by Zm00035ab017500, Zm00035ab044020, Zm00035ab100400, Zm00035ab322260, Zm00035ab332320

Genes (5): Zm00035ab017500, Zm00035ab044020, Zm00035ab100400, Zm00035ab322260, Zm00035ab332320

Identifier: PWY-7344
Synonyms: UDP-D-galactose biosynthesis
Pathway class: UDP-sugar Biosynthesis
Linked pathways: UDP-α-D-glucose -> UDP-α-D-glucose biosynthesis I
Evidence in the reference record: experimental

Summary (from the reference record of this pathway):
UDP-α-D-galactose is the activated form of D-galactopyranose. While it is often produced as an intermediate of galactose catabolism (see D-galactose degradation I (Leloir pathway)), this nucleotide sugar is also involved in the production of many types of polysaccharides, glycans, and glycoconjugates in both prokaryotes and eukaryotes. In prokaryotes, UDP-α-D-galactose is a common precursor for O-antigens and S-layer polysaccharides (see superpathway of UDP-glucose-derived O-antigen building blocks biosynthesis), protein glycosylation (see for example protein O-glycosylation (bacterial)) and cell wall polymers (see mycolyl-arabinogalactan-peptidoglycan complex biosynthesis). A few examples for eukaryotic polysaccharides whose biosynthesis requires UDP-α-D-galactose include xyloglucans (xyloglucan biosynthesis), glycolipids (galactolipid biosynthesis I), glycosaminoglycans (glycosaminoglycan-protein linkage region biosynthesis), glycoalkaloids (α-solanine/α-chaconine biosynthesis), fagopyritols (A series fagopyritols biosynthesis) and saponins (soybean saponin I biosynthesis).
